superpathway of adenosine nucleotides de novo biosynthesis I

Organism: Kalanchoe laxiflora
Source: KlaxifloraCyc enzyme list, placed on PMN pathways by enzyme name (computationally predicted pathway/genome database)

Identifier: PWY-7229
Pathway class: Purine Nucleotide De Novo Biosynthesis
Sub-pathways: adenosine ribonucleotides de novo biosynthesis
Linked pathways: L-aspartate -> L-aspartate biosynthesis; IMP -> Inosine-5'-phosphate Biosynthesis
Evidence in the reference record: computational

Summary (from the reference record of this pathway):
The first purine nucleotide that is synthesized de novo is IMP (IMP). IMP is converted to adenylo-succinate by the enzyme adenylosuccinate synthetase, and the latter is converted to the first adenosine nucleotide, AMP (AMP), by the action of adenylosuccinate lyase. AMP is phosphorylated to ADP and subsequently to ATP. While the first phosphorylation is catalyzed by the dedicated enzyme adenylate kinase, reactions that convert ADP to ATP are numerous and found in multiple pathways, including fueling pathways such as anaerobic respiration, TCA-aerobic respiration, fermentation, and glycolysis. However, a major source for this conversion is the ATP synthase complex, which is membrane bound and utilizes the proton gradient across membranes to phosphorylate ADP. This is the reaction depicted in this pathway. ADP can also be converted to the deoxy form dADP (dADP) by the enzyme nucleoside diphosphate reductase. Once formed, dADP can be phosphorylated into the DNA building block dATP by the broad substrate range enzyme nucleoside diphosphate kinase. In bacterial systems genetic studies indicate that the majority of de novo purine biosynthetic genes are unlinked but may act as a single unit of regulation controlled by the `purR' repressor protein [PMID 2404765].

Reactions in order:
[adenosine ribonucleotides de novo biosynthesis]
1. L-aspartate + IMP + GTP => adenylosuccinate + phosphate + GDP + 2 H+ (EC 6.3.4.4; ADENYLOSUCCINATE-SYNTHASE-RXN)
   enzyme: adenylosuccinate synthetase, encoded by Kalax.1086s0003, Kalax.0483s0029, Kalax.0483s0030, Kalax.0527s0035, Kalax.0593s0004, Kalax.1885s0001, Kalax.2103s0001
2. adenylosuccinate => AMP + fumarate (EC 4.3.2.2; AMPSYN-RXN)
   enzyme: adenylosuccinate lyase, encoded by Kalax.0527s0003, Kalax.0034s0084, Kalax.0091s0103, Kalax.0072s0042
3. ATP + AMP <=> 2 ADP (EC 2.7.4.3; ADENYL-KIN-RXN)
   enzyme: adenylate kinase, encoded by Kalax.0029s0101, Kalax.0002s0095, Kalax.0298s0059, Kalax.0134s0034, Kalax.0314s0005, Kalax.0260s0039, Kalax.0410s0028, Kalax.0294s0012, Kalax.0041s0110, Kalax.0942s0005, Kalax.0658s0019, Kalax.0138s0039, Kalax.0345s0008, Kalax.1916s0002, Kalax.0337s0030, Kalax.0935s0002, Kalax.0062s0036, Kalax.0279s0008, Kalax.0745s0011, Kalax.0949s0017, Kalax.0347s0035, Kalax.0029s0004
[adenosine deoxyribonucleotides de novo biosynthesis I]
4. ADP + a reduced thioredoxin => dADP + an oxidized thioredoxin + H2O (EC 1.17.4.1; ADPREDUCT-RXN)
5. ATP + dADP => ADP + dATP (EC 2.7.4.6; DADPKIN-RXN)
   no enzyme is linked to this step in the database

Genes (33): Kalax.1086s0003, Kalax.0483s0029, Kalax.0483s0030, Kalax.0527s0035, Kalax.0593s0004, Kalax.1885s0001, Kalax.2103s0001, Kalax.0527s0003, Kalax.0034s0084, Kalax.0091s0103, Kalax.0072s0042, Kalax.0029s0101, Kalax.0002s0095, Kalax.0298s0059, Kalax.0134s0034, Kalax.0314s0005, Kalax.0260s0039, Kalax.0410s0028, Kalax.0294s0012, Kalax.0041s0110, Kalax.0942s0005, Kalax.0658s0019, Kalax.0138s0039, Kalax.0345s0008, Kalax.1916s0002, Kalax.0337s0030, Kalax.0935s0002, Kalax.0062s0036, Kalax.0279s0008, Kalax.0745s0011, Kalax.0949s0017, Kalax.0347s0035, Kalax.0029s0004
